CTP biosynthesis via de novo pathway in Zalophus californianus

Class: Pyrimidine metabolism. Proteins placed by automatic annotation (unreviewed entries).

Sub-pathway: CTP from UDP
Step 2 of 2: CTP synthase (glutamine hydrolyzing) (EC 6.3.4.2). Genes: CTPS1 (A0A6J2AVE0), CTPS2 (A0A6J2E876)
  UTP + L-glutamine + ATP + H2O = CTP + L-glutamate + ADP + phosphate + 2 H(+) [RHEA:26426]
